Organism: Homo sapiens

Predicted complexes listed under this subunit:
PTBP1, [this subunit], ANLN [hu.MAP]
ELAVL2, ELAVL3, [this subunit] [hu.MAP2]
DUSP11, MATR3, [this subunit], HNRNPUL2, ZFR [hu.MAP3]

Subunit: ELAVL1